A KEGG organism pathway
Organism: Nitrobacter vulgaris MLSD-S22
The steps and any description are KEGG's general ones. This genome's genes are matched to them by orthology.
Only part of this genome's gene assignments is listed here.

Reactions
- Acetyl-[acyl-carrier protein] + Malonyl-[acyl-carrier protein] => Acetoacetyl-[acp]. Acetyl-[acyl-carrier protein] + Malonyl-[acyl-carrier protein] <=> Acetoacetyl-[acp] + CO2 + Acyl-carrier protein (R04355, EC 2.3.1.41). Catalysed by 3-oxoacyl-[acyl-carrier-protein] synthase I: fabB (ACS5HD_04630).
- Butyryl-[acp] + Malonyl-[acyl-carrier protein] => 3-Oxohexanoyl-[acp]. Butyryl-[acp] + Malonyl-[acyl-carrier protein] <=> 3-Oxohexanoyl-[acp] + CO2 + Acyl-carrier protein (R04952, EC 2.3.1.41). Catalysed by 3-oxoacyl-[acyl-carrier-protein] synthase I: fabB.
- Hexanoyl-[acp] + Malonyl-[acyl-carrier protein] => 3-Oxooctanoyl-[acp]. Hexanoyl-[acp] + Malonyl-[acyl-carrier protein] <=> 3-Oxooctanoyl-[acp] + CO2 + Acyl-carrier protein (R04957, EC 2.3.1.41). Catalysed by 3-oxoacyl-[acyl-carrier-protein] synthase I: fabB.
- Octanoyl-[acp] + Malonyl-[acyl-carrier protein] => 3-Oxodecanoyl-[acp]. Octanoyl-[acp] + Malonyl-[acyl-carrier protein] <=> 3-Oxodecanoyl-[acp] + CO2 + Acyl-carrier protein (R04960, EC 2.3.1.41). Catalysed by 3-oxoacyl-[acyl-carrier-protein] synthase I: fabB.
- Decanoyl-[acp] + Malonyl-[acyl-carrier protein] => 3-Oxododecanoyl-[acp]. Decanoyl-[acp] + Malonyl-[acyl-carrier protein] <=> 3-Oxododecanoyl-[acp] + CO2 + Acyl-carrier protein (R04963, EC 2.3.1.41). Catalysed by 3-oxoacyl-[acyl-carrier-protein] synthase I: fabB.
- Dodecanoyl-[acyl-carrier protein] + Malonyl-[acyl-carrier protein] => 3-Oxotetradecanoyl-[acp]. Dodecanoyl-[acyl-carrier protein] + Malonyl-[acyl-carrier protein] <=> 3-Oxotetradecanoyl-[acp] + CO2 + Acyl-carrier protein (R04726, EC 2.3.1.41). Catalysed by 3-oxoacyl-[acyl-carrier-protein] synthase I: fabB.
- Tetradecanoyl-[acp] + Malonyl-[acyl-carrier protein] => 3-Oxohexadecanoyl-[acp]. Tetradecanoyl-[acp] + Malonyl-[acyl-carrier protein] <=> 3-Oxohexadecanoyl-[acp] + CO2 + Acyl-carrier protein (R04968, EC 2.3.1.41). Catalysed by 3-oxoacyl-[acyl-carrier-protein] synthase I: fabB.
- Acetyl-CoA <=> Malonyl-CoA. ATP + Acetyl-CoA + HCO3- <=> ADP + Orthophosphate + Malonyl-CoA (R00742, EC 6.4.1.2). Catalysed by acetyl-CoA carboxylase, biotin carboxylase subunit: accC (ACS5HD_14395); acetyl-CoA carboxylase carboxyl transferase subunit beta: accD (ACS5HD_04520).
- Acyl-[acyl-carrier protein] + Malonyl-[acyl-carrier protein] => 3-Oxoacyl-[acyl-carrier protein]. Acyl-[acyl-carrier protein] + Malonyl-[acyl-carrier protein] <=> 3-Oxoacyl-[acyl-carrier protein] + CO2 + Acyl-carrier protein (R02768, EC 2.3.1.41). Catalysed by 3-oxoacyl-[acyl-carrier-protein] synthase I: fabB.
- Hexadecanoyl-[acp] + Malonyl-[acyl-carrier protein] => 3-Oxostearoyl-[acp]. Hexadecanoyl-[acp] + Malonyl-[acyl-carrier protein] <=> 3-Oxostearoyl-[acp] + Acyl-carrier protein + CO2 (R07762, EC 2.3.1.41). Catalysed by 3-oxoacyl-[acyl-carrier-protein] synthase I: fabB.

The pathway described above: Fatty acid biosynthesis - Nitrobacter vulgaris MLSD-S22
KEGG pathway nvb00061
Class: Metabolism > Lipid metabolism
